Organism: Novosphingobium chloroacetimidivorans. Proteins placed by automatic annotation (unreviewed entries).

Sub-pathway: protein N(6)-(lipoyl)lysine from octanoyl-[acyl-carrier-protein]
Step 1 of 2: lipoyl(octanoyl) transferase (EC 2.3.1.181). Genes: lipB (HNO88_000588, A0A7W7K7F3)
  octanoyl-[ACP] + L-lysyl-[protein] = N(6)-octanoyl-L-lysyl-[protein] + holo-[ACP] + H(+) [RHEA:17665]
Step 2 of 2: lipoyl synthase (EC 2.8.1.8). Genes: lipA (HNO88_000080, A0A7W7K714)
  [[Fe-S] cluster scaffold protein carrying a second [4Fe-4S](2+) cluster] + N(6)-octanoyl-L-lysyl-[protein] + 2 oxidized [2Fe-2S]-[ferredoxin] + 2 S-adenosyl-L-methionine + 4 H(+) = [[Fe-S] cluster scaffold protein] + N(6)-[(R)-dihydrolipoyl]-L-lysyl-[protein] + 4 Fe(3+) + 2 hydrogen sulfide + 2 5'-deoxyadenosine + 2 L-methionine + 2 reduced [2Fe-2S]-[ferredoxin] [RHEA:16585]

Pathway: protein lipoylation via endogenous pathway (protein modification) in Novosphingobium chloroacetimidivorans.
